KBase model GCF_000013185.1, a genome-scale metabolic model of Baumannia cicadellinicola str. Hc (Homalodisca coagulata): subsystems with one or two reactions
The model file names no subsystems; reactions are grouped by the subsystem or pathway that their identifiers have in BiGG, VMH, KEGG or MetaCyc, so a group may be only a fragment of its pathway.

Pyruvate metabolism
- FAD + H+ + L-Malate ⇌ Oxaloacetate + FADH2 in the cytosol. (S)-Malate:(acceptor) oxidoreductase (EC 1.1.5.4), encoded by BCI_RS00005.
- H2O + (R)-S-Lactoylglutathione → GSH + H+ + D-Lactate in the cytosol. (R)-S-Lactoylglutathione hydrolase (EC 3.1.2.6), encoded by BCI_RS02355.

Cysteine Metabolism
- H2O + ATP + GTP + Sulfate ⇌ Phosphate + PPi + GDP + H+ + APS in the cytosol. Sulfate adenyltransferase, encoded by BCI_RS01050 and BCI_RS01055.
- H2S2O3 + O-Acetyl-L-serine + trdrd → Acetate + H+ + Sulfite + L-Cysteine + trdox in the cytosol. O3-acetyl-L-serine:thiosulfate 2-amino-2-carboxyethyltransferase (reducing, L-cysteine-forming) (EC 2.5.1.47, 2.5.1.49), encoded by BCI_RS00340.

Methane metabolism
- ATP + D-fructose-6-phosphate ⇌ ADP + H+ + D-fructose-1,6-bisphosphate in the cytosol. ATP:D-fructose-6-phosphate 1-phosphotransferase (EC 2.7.1.11), encoded by BCI_RS00840.
- D-fructose-1,6-bisphosphate ⇌ Glycerone-phosphate + Glyceraldehyde3-phosphate in the cytosol. D-fructose-1,6-bisphosphate D-glyceraldehyde-3-phosphate-lyase (glycerone-phosphate-forming) (EC 4.1.2.13), encoded by BCI_RS03200.

(aminomethyl)phosphonate degradation
- H2O + PPi → 2 Phosphate + H+ in the cytosol. diphosphate phosphohydrolase (EC 3.6.1.1), encoded by BCI_RS03010.

Taurine and hypotaurine metabolism
- ATP + Acetate ⇌ ADP + Acetylphosphate in the cytosol. ATP:acetate phosphotransferase (EC 2.7.2.1, 2.7.2.15), encoded by BCI_RS01890.
- Phosphate + Acetyl-CoA ⇌ CoA + Acetylphosphate in the cytosol. acetyl-CoA:phosphate acetyltransferase (EC 2.3.1.8), encoded by BCI_RS01895.

Transport, Vacuolar
- H2O [cytosol] → H2O [extracellular space]. H2Ot5, no gene assigned.

Inositol phosphate metabolism
- H2O + Inositol 1-phosphate → Phosphate + L-Inositol in the cytosol. 1D-myo-Inositol 1-phosphate phosphohydrolase (EC 3.1.3.25), encoded by BCI_RS00025.
- H2O + Inositol 4-phosphate → Phosphate + L-Inositol in the cytosol. 1D-myo-Inositol 4-phosphate phosphohydrolase (EC 3.1.3.25), encoded by BCI_RS00025.

Purine and Pyrimidine Biosynthesis
- S-Dihydroorotate + Menaquinone 8 → Orotate + Menaquinol 8 in the cytosol. dihydroorotic acid (menaquinone-8) (EC 1.3.3.1), encoded by BCI_RS02030.

superpathway of phospholipid biosynthesis I (bacteria)
- Glycerol-3-phosphate + strcoa → CoA + 1-octadecanoyl-sn-glycerol 3-phosphate in the cytosol. acyl-CoA:sn-glycerol-3-phosphate 1-O-acyltransferase (EC 2.3.1.15), encoded by BCI_RS00100.

Carbon fixation in photosynthetic organisms
- Sedoheptulose 1,7-bisphosphate ⇌ Glycerone-phosphate + D-Erythrose4-phosphate in the cytosol. Sedoheptulose 1,7-bisphosphate D-glyceraldehyde-3-phosphate-lyase (EC 4.1.2.-, 4.1.2.13), encoded by BCI_RS03200.
- D-fructose-6-phosphate + Glyceraldehyde3-phosphate ⇌ D-Xylulose5-phosphate + D-Erythrose4-phosphate in the cytosol. D-Fructose 6-phosphate:D-glyceraldehyde-3-phosphate glycolaldehyde transferase (EC 2.2.1.1), encoded by BCI_RS00375.

Galactose metabolism
- ATP + D-Tagatose 6-phosphate ⇌ ADP + H+ + D-Tagatose 1,6-biphosphate in the cytosol. ATP:D-tagatose-6-phosphate 1-phosphotransferase (EC 2.7.1.11, 2.7.1.144, 2.7.1.56), encoded by BCI_RS00840.

Citrate cycle (TCA cycle)
- ATP + CoA + Succinate ⇌ ADP + Phosphate + Succinyl-CoA in the cytosol. Succinate:CoA ligase (ADP-forming) (EC 6.2.1.5), encoded by BCI_RS00485 and BCI_RS00480.
- L-Malate ⇌ H2O + Fumarate in the cytosol. (S)-malate hydro-lyase (fumarate-forming) (EC 4.2.1.2), encoded by BCI_RS02085.

superoxide radicals degradation
- 2 H+ + 2 O2- → O2 + H2O2 in the cytosol. Superoxide:superoxide oxidoreductase (EC 1.15.1.1), encoded by BCI_RS02395.

TCA cycle VII (acetate-producers)
- L-Malate + Ubiquinone-8 → Oxaloacetate + Ubiquinol-8 in the cytosol. FAD-dependent malate dehydrogenase (EC 1.1.5.4, 1.1.99.16), encoded by BCI_RS00005.

Lysine degradation
- 2-Oxo-6-aminocaproate → H2O + H+ + delta1-Piperideine-2-carboxylate in the cytosol. 6-Amino-2-oxohexanoate cyclation, no gene assigned.
- L-Lysine ⇌ L-beta-Lysine in the cytosol. L-Lysine 2,3-aminomutase (EC 5.4.3.2), encoded by BCI_RS02920.

Oxidoreduction of electron transfer metabolites
- NADH [cytosol] + 4.5 H+ [cytosol] + Ubiquinone-8 [cytosol] ⇌ NAD [cytosol] + 3.5 H+ [extracellular space] + Ubiquinol-8 [cytosol]. NADH dehydrogenase (ubiquinone-8 & 3.5 protons) (EC 1.6.5.3), encoded by BCI_RS01850 and BCI_RS01825 and BCI_RS01880 and BCI_RS01865 and BCI_RS01870 and BCI_RS01840 and BCI_RS01845 and BCI_RS01830 and BCI_RS01835 and BCI_RS01860 and BCI_RS01875 and BCI_RS01855 and BCI_RS01885.

rubber biosynthesis
- Isopentenyldiphosphate + Farnesyldiphosphate → PPi + H+ + trans,trans,cis-Geranylgeranyl diphosphate in the cytosol. Farnesyl diphosphate:Isopentenyl diphosphate farnesyl cistransferase (EC 2.5.1.-), encoded by BCI_RS02640.

Fructose and mannose metabolism
- D-fructose-1-phosphate ⇌ Glycerone-phosphate + D-Glyceraldehyde in the cytosol. D-Fructose 1-phosphate D-glyceraldehyde-3-phosphate-lyase (EC 4.1.2.13), encoded by BCI_RS03200.

Citric Acid Cycle
- L-Malate + Menaquinone 8 → Oxaloacetate + Menaquinol 8 in the cytosol. Malate dehydrogenase (menaquinone 8 as acceptor) (EC 1.1.99.16), encoded by BCI_RS00005.
- Fumarate + 2-Demethylmenaquinol 8 → Succinate + 2-Demethylmenaquinone 8 in the cytosol. fumarate reductase (EC 1.3.99.1), no gene assigned.

heterolactic fermentation
- NAD + 6-Phospho-D-gluconate ⇌ NADH + CO2 + D-Ribulose5-phosphate in the cytosol. rxn11040 (EC 1.1.1.343, 1.1.1.44), encoded by BCI_RS01970.

ATP biosynthesis
- ADP [cytosol] + Phosphate [cytosol] + 4 H+ [extracellular space] ⇌ H2O [cytosol] + ATP [cytosol] + 3 H+ [cytosol]. F(1)-ATPase (EC 3.6.3.14, 7.1.2.2), encoded by BCI_RS00710 and BCI_RS00700 and BCI_RS00690 and BCI_RS00705 and BCI_RS00695.

adenosylcobalamin biosynthesis II (aerobic)
- S-Adenosyl-L-methionine + UroporphyrinogenIII ⇌ S-Adenosyl-homocysteine + H+ + Precorrin 1 in the cytosol. S-adenosyl-L-methionine:uroporphyrinogen-III C-methyltransferase (EC 2.1.1.107), encoded by BCI_RS01060.
- S-Adenosyl-L-methionine + Precorrin 1 ⇌ S-Adenosyl-homocysteine + Precorrin 2 in the cytosol. S-adenosyl-L-methionine:precorrin-1 C-methyltransferase (EC 2.1.1.107), encoded by BCI_RS01060.

Transport, extracellular
- L-Lysine [extracellular space] + H+ [extracellular space] ⇌ L-Lysine [cytosol] + H+ [cytosol]. L-lysine reversible transport via proton symport, encoded by BCI_RS01950.
- Ca2+ [extracellular space] + H+ [cytosol] → Ca2+ [cytosol] + H+ [extracellular space]. calcium transport in/out via proton antiporter (EC 2.A.19.-.-), no gene assigned.

Oxidative Phosphorylation
- 0.5 O2 [cytosol] + 2 H+ [cytosol] + Menaquinol 8 [cytosol] → H2O [cytosol] + 2 H+ [extracellular space] + Menaquinone 8 [cytosol]. cytochrome oxidase bd (menaquinol-8: 2 protons), encoded by BCI_RS01310 or BCI_RS01320 or BCI_RS01325 or BCI_RS01315.

Methionine and cysteine metabolism
- Succinate + H+ + Cystathionine ⇌ L-Cysteine + O-Succinyl-L-homoserine in the cytosol. O-Succinyl-L-homoserine succinate-lyase (adding cysteine) (EC 2.5.1.48), encoded by BCI_RS00805.

Nucleotide Metabolism
- AMP + Triphosphate ⇌ ADP + PPi in the cytosol. adenylate kinase (Inorganic triphosphate), encoded by BCI_RS00585.

superpathway of histidine, purine, and pyrimidine biosynthesis
- S-Dihydroorotate + Ubiquinone-8 → Orotate + Ubiquinol-8 in the cytosol. (S)-dihydroorotate:quinone oxidoreductase (EC 1.3.3.1, 1.3.5.2), encoded by BCI_RS02030.

sedoheptulose bisphosphate bypass
- ATP + Sedoheptulose7-phosphate ⇌ ADP + H+ + Sedoheptulose 1,7-bisphosphate in the cytosol. ATP:Sedoheptulose 7-phosphate 1-phosphotransferase (EC 2.7.1.11), encoded by BCI_RS00840.

pentose phosphate pathway (oxidative branch) I
- NADP + D-glucose-6-phosphate ⇌ NADPH + H+ + 6-phospho-D-glucono-1-5-lactone in the cytosol. D-glucose-6-phosphate:NADP+ 1-oxidoreductase (EC 1.1.1.363, 1.1.1.49), encoded by BCI_RS01525.

Phenylalanine metabolism
- 2-Oxoglutarate + L-Phenylalanine ⇌ L-Glutamate + Phenylpyruvate in the cytosol. L-Phenylalanine:2-oxoglutarate aminotransferase (EC 2.6.1.1, 2.6.1.5, 2.6.1.57), encoded by BCI_RS02020 or BCI_RS02000.

1,2-propanediol biosynthesis from lactate (engineered)
- NADPH + H+ + Lactaldehyde → NADP + 1,2-Propanediol in the cytosol. Propane-1,2-diol:NAD+ 1-oxidoreductase (EC 1.1.1.21), no gene assigned.

Fatty Acid Metabolism
- 2 H2O + NADP + Octadecenoyl-CoA → NADPH + O2 + 2 H+ + strcoa in the cytosol. stearoyl-CoA desaturase (n-C18:0CoA -> n-C18:1CoA), no gene assigned.

Teichoic acid biosynthesis
- Isopentenyldiphosphate + all-trans-Hexaprenyl diphosphate → PPi + H+ + all-trans-Heptaprenyl diphosphate in the cytosol. trans-hexaprenyltranstransferase (EC 2.5.1.-, 2.5.1.30), no gene assigned.

Channel-type facilitator
- H+ [cytosol] + K+ [extracellular space] → H+ [extracellular space] + K+ [cytosol]. potassium transport out via proton antiport (EC 2.A.37.-.-), no gene assigned.

Valine, leucine, and isoleucine metabolism
- NADH + H+ + Dimethylacryloyl-CoA → NAD + Isovaleryl-CoA in the cytosol. acyl-CoA dehydrogenase (isovaleryl-CoA) (EC 1.3.99.10), no gene assigned.
- NAD + 2-Isopropylmalate → NADH + CO2 + 4MOP in the cytosol. 3-isopropylmalate dehydrogenase, no gene assigned.

Xylene degradation
- NAD + CoA + Propanal → NADH + H+ + Propionyl-CoA in the cytosol. propanal:NAD+ oxidoreductase (CoA-acylating) (EC 1.2.1.-, 1.2.1.87), no gene assigned.

superpathway of (Kdo)2-lipid A biosynthesis
- D-Ribulose5-phosphate → D-Arabinose5-phosphate in the cytosol. D-arabinose-5-phosphate aldose-ketose-isomerase (EC 5.3.1.13), no gene assigned.

Lipid A-core biosynthesis (E. coli K-12)
- 3 H+ + kdo2-lipid a + ADP-L-glycero-D-manno-heptose → ADP + heptosyl-kdo2-lipidA in the cytosol. heptosyltransferase I (LPS core synthesis) (EC 2.4.-.-), no gene assigned.
- ADP-L-glycero-D-manno-heptose + heptosyl-kdo2-lipidA → ADP + heptosyl-heptosyl-kdo2-lipidA in the cytosol. heptosyltransferase II (LPS core synthesis) (EC 2.-.-.-), no gene assigned.

superpathway of cytosolic glycolysis (plants), pyruvate dehydrogenase and TCA cycle
- NADH + CO2 + Succinyl-CoA → NAD + CoA + 2-Oxoglutarate in the cytosol. 2-Oxoglutarate dehydrogenase complex (EC 1.2.1.M9, 1.2.4.2, 1.8.1.4), no gene assigned.

D-Alanine metabolism
- L-Alanine → D-Alanine in the cytosol. alanine racemase (EC 5.1.1.1), no gene assigned.
- ATP + 2 D-Alanine → ADP + Phosphate + H+ + Ala-Ala in the cytosol. D-AlanineD-Alanine ligase (ADP-forming) (EC 6.3.2.4), no gene assigned.

Nitrogen metabolism
- H2O + CO2 → H+ + H2CO3 in the cytosol. carbonate hydro-lyase (carbon-dioxide-forming) (EC 4.2.1.1), no gene assigned.

L-isoleucine degradation I
- NAD + CoA + 3MOP → NADH + CO2 + 2-Methylbutyryl-CoA in the cytosol. (S)-3-methyl-2-oxopentanoate:NAD+ 2-oxidoreductase (CoA-methylbutanoylating) (EC 1.2.1.-, 1.2.1.25), no gene assigned.

Ascorbate and aldarate metabolism
- Pyruvate + Glycolaldehyde → 2-Dehydro-3-deoxy-L-pentonate in the cytosol. 2-dehydro-3-deoxy-L-pentonate glycolaldehyde-lyase (pyruvate-forming) (EC 4.1.2.18, 4.1.2.28), no gene assigned.
- 2-Dehydro-3-deoxy-L-pentonate → H2O + 2,5-Dioxopentanoate in the cytosol. 2-Dehydro-3-deoxy-L-arabinonate hydro-lyase (EC 4.2.1.141, 4.2.1.43), no gene assigned.

Pentose and glucuronate interconversions
- H2O + NADP + 2,5-Dioxopentanoate → NADPH + 2-Oxoglutarate + 2 H+ in the cytosol. 2,5-dioxopentanoate:NADP+ 5-oxidoreductase (EC 1.2.1.26, 1.2.1.3), no gene assigned.

L-lysine biosynthesis I
- Pyruvate + L-Aspartate4-semialdehyde → 2 H2O + H+ + Dihydrodipicolinate in the cytosol. L-Aspartate-4-semialdehyde hydro-lyase (adding pyruvate and cyclizing) (EC 4.2.1.52), no gene assigned.

Threonine and Lysine Metabolism
- NADPH + NH3 + 2 H+ + tetrahydrodipicolinate → NADP + meso-2,6-Diaminopimelate in the cytosol. diaminopimelate dehydrogenase, no gene assigned.

superpathway of branched chain amino acid biosynthesis
- NADPH + H+ + 2-Aceto-2-hydroxybutanoate → NADP + 2,3-Dihydroxy-3-methylvalerate in the cytosol. ketol-acid reductoisomerase (2-Acetolactate) (EC 1.1.1.86), no gene assigned.

L-proline biosynthesis II (from arginine)
- CO2 + NH3 + Ornithine → H2O + 2 H+ + Citrulline in the cytosol. L-Citrulline N5-carbamoyldihydrolase (EC 3.5.1.20), no gene assigned.

Synthesis and degradation of ketone bodies
- H2O + Acetyl-CoA + Acetoacetyl-CoA → CoA + H+ + HMG-CoA in the cytosol. acetyl-CoA:acetoacetyl-CoA C-acetyltransferase (thioester-hydrolysing, carboxymethyl-forming) (EC 2.3.3.10, 4.1.3.5), no gene assigned.